Organism: Triplophysa tibetana. Proteins placed by automatic annotation (unreviewed entries).

Member: small monomeric GTPase (EC 3.6.5.2). Genes: E1301_Tti004564 (A0A5A9N771), E1301_Tti010662 (A0A5A9PT83)
  GTP + H2O = GDP + phosphate + H(+) [RHEA:19669]
Other members. Genes: E1301_Tti020283 (A0A5A9MTG8), E1301_Tti023985 (A0A5A9MWF4), E1301_Tti018532 (A0A5A9MX36), E1301_Tti021193 (A0A5A9MXE3), E1301_Tti007801 (A0A5A9MY82), E1301_Tti017718 (A0A5A9MYB8), E1301_Tti007954 (A0A5A9MZ02), E1301_Tti007806 (A0A5A9MZ08), RNF168 (E1301_Tti017937, A0A5A9MZW2), E1301_Tti016534 (A0A5A9N0N8), E1301_Tti023090 (A0A5A9N0Q9), E1301_Tti006925 (A0A5A9N238), E1301_Tti006937 (A0A5A9N2V5), E1301_Tti001021 (A0A5A9N3S2), E1301_Tti000333 (A0A5A9N3V5), E1301_Tti006916 (A0A5A9N428), E1301_Tti020424 (A0A5A9N469), E1301_Tti000781 (A0A5A9N4F9), E1301_Tti000763 (A0A5A9N4I4), E1301_Tti000427 (A0A5A9N4L0), E1301_Tti023302 (A0A5A9N546), E1301_Tti021255 (A0A5A9N594), E1301_Tti022750 (A0A5A9N5W2), E1301_Tti000890 (A0A5A9N6K0), E1301_Tti000850 (A0A5A9N6P2), E1301_Tti000904 (A0A5A9N6V9), E1301_Tti000879 (A0A5A9N764), E1301_Tti004562 (A0A5A9N7U4), E1301_Tti000978 (A0A5A9N805), E1301_Tti004620 (A0A5A9N9B4), E1301_Tti013990 (A0A5A9N9J3), E1301_Tti004658 (A0A5A9NA41), E1301_Tti004669 (A0A5A9NA50), E1301_Tti016845 (A0A5A9NAI1), E1301_Tti002352 (A0A5A9NAL9), E1301_Tti002425 (A0A5A9NAU2), E1301_Tti002473 (A0A5A9NB09), E1301_Tti002483 (A0A5A9NB18), E1301_Tti002320 (A0A5A9NB68), E1301_Tti004659 (A0A5A9NBZ3), E1301_Tti019847 (A0A5A9NC09), E1301_Tti021119 (A0A5A9NCP4), E1301_Tti002524 (A0A5A9NCT4), E1301_Tti002579 (A0A5A9ND57), E1301_Tti020978 (A0A5A9NDM4), E1301_Tti020737 (A0A5A9NDN3), E1301_Tti002512 (A0A5A9NEG3), E1301_Tti009684 (A0A5A9NEQ7), E1301_Tti008124 (A0A5A9NF42), E1301_Tti002397 (A0A5A9NF64), E1301_Tti010445 (A0A5A9NFC6), E1301_Tti014350 (A0A5A9NFC7), E1301_Tti017978 (A0A5A9NFR7), E1301_Tti014332 (A0A5A9NG81), E1301_Tti013746 (A0A5A9NGL2), E1301_Tti008138 (A0A5A9NGV7), E1301_Tti008063 (A0A5A9NH07), E1301_Tti008137 (A0A5A9NI83), RNF8 (E1301_Tti019382, A0A5A9NIC3), E1301_Tti013226 (A0A5A9NJ59), E1301_Tti017646 (A0A5A9NJW1), E1301_Tti013760 (A0A5A9NJY5), E1301_Tti008059 (A0A5A9NKE9), E1301_Tti004164 (A0A5A9NKF3), E1301_Tti004106 (A0A5A9NKF6), E1301_Tti003081 (A0A5A9NL90), E1301_Tti018076 (A0A5A9NM03), E1301_Tti012504 (A0A5A9NM84), E1301_Tti013069 (A0A5A9NMC9), E1301_Tti006317 (A0A5A9NN35), E1301_Tti013534 (A0A5A9NPN0), E1301_Tti002933 (A0A5A9NPP5), E1301_Tti002677 (A0A5A9NQ69), E1301_Tti012726 (A0A5A9NR84), E1301_Tti004990 (A0A5A9NTN8), E1301_Tti016415 (A0A5A9NU05), E1301_Tti016420 (A0A5A9NU27), E1301_Tti019989 (A0A5A9NUZ1), E1301_Tti004993 (A0A5A9NV50), E1301_Tti004796 (A0A5A9NV95), E1301_Tti004928 (A0A5A9NVH0), E1301_Tti005036 (A0A5A9NVS8), E1301_Tti015567 (A0A5A9NW40), E1301_Tti021630 (A0A5A9NW60), E1301_Tti013400 (A0A5A9NXV1), E1301_Tti006488 (A0A5A9NY08), E1301_Tti008835 (A0A5A9NY21), E1301_Tti007463 (A0A5A9NYH6), E1301_Tti016608 (A0A5A9NYP1), E1301_Tti010150 (A0A5A9NYU5), E1301_Tti016484 (A0A5A9NYY1), E1301_Tti013444 (A0A5A9NZ35), E1301_Tti013871 (A0A5A9NZW6), E1301_Tti007219 (A0A5A9P076), E1301_Tti016075 (A0A5A9P153), E1301_Tti020573 (A0A5A9P1C0), E1301_Tti009471 (A0A5A9P1X3), E1301_Tti009360 (A0A5A9P3F5), E1301_Tti008538 (A0A5A9P3N1), E1301_Tti009530 (A0A5A9P3V7), E1301_Tti010135 (A0A5A9P480), E1301_Tti012837 (A0A5A9P4P0), E1301_Tti022579 (A0A5A9P4R7), E1301_Tti013884 (A0A5A9P533), E1301_Tti008970 (A0A5A9P562), E1301_Tti014559 (A0A5A9P5A3), E1301_Tti008894 (A0A5A9P6E1), E1301_Tti008986 (A0A5A9P6G6), E1301_Tti024212 (A0A5A9P6W4), E1301_Tti014560 (A0A5A9P6Y3), E1301_Tti016187 (A0A5A9P786), E1301_Tti012225 (A0A5A9P809), E1301_Tti007718 (A0A5A9P914), E1301_Tti016753 (A0A5A9P9E3), E1301_Tti011423 (A0A5A9P9Y4), E1301_Tti022653 (A0A5A9PA02), E1301_Tti013192 (A0A5A9PA19), E1301_Tti013185 (A0A5A9PAA7), E1301_Tti014536 (A0A5A9PAL9), E1301_Tti021063 (A0A5A9PAS2), E1301_Tti019232 (A0A5A9PBD7), E1301_Tti006551 (A0A5A9PBL8), E1301_Tti006595 (A0A5A9PCD5), E1301_Tti014586 (A0A5A9PCT3), E1301_Tti015982 (A0A5A9PCU7), E1301_Tti011740 (A0A5A9PD35), E1301_Tti008315 (A0A5A9PDT3), E1301_Tti006631 (A0A5A9PE76), E1301_Tti007575 (A0A5A9PEK4), E1301_Tti002107 (A0A5A9PEP1), E1301_Tti016822 (A0A5A9PEQ9), E1301_Tti012392 (A0A5A9PEY3), E1301_Tti011457 (A0A5A9PFF7), E1301_Tti015984 (A0A5A9PFN5), E1301_Tti002081 (A0A5A9PFU5), E1301_Tti002108 (A0A5A9PG64), E1301_Tti001940 (A0A5A9PG92), E1301_Tti001952 (A0A5A9PGV4), E1301_Tti007120 (A0A5A9PJ62), E1301_Tti011949 (A0A5A9PJK8), E1301_Tti020652 (A0A5A9PJL0), E1301_Tti011989 (A0A5A9PJP5), E1301_Tti012147 (A0A5A9PJV2), E1301_Tti009069 (A0A5A9PK58), E1301_Tti020653 (A0A5A9PK99), E1301_Tti008696 (A0A5A9PKA4), E1301_Tti015485 (A0A5A9PKN1), E1301_Tti005134 (A0A5A9PPW8), E1301_Tti021087 (A0A5A9PQI7), E1301_Tti003444 (A0A5A9PQK7), E1301_Tti015420 (A0A5A9PQP6), E1301_Tti021400 (A0A5A9PRL5), E1301_Tti003590 (A0A5A9PRS4), E1301_Tti003670 (A0A5A9PS07), E1301_Tti003288 (A0A5A9PS55), E1301_Tti023274 (A0A5A9PS65), E1301_Tti003457 (A0A5A9PT72), E1301_Tti010709 (A0A5A9PTL0), E1301_Tti010626 (A0A5A9PTP2), E1301_Tti003824 (A0A5A9PU93), E1301_Tti006007 (A0A5A9PUC4), E1301_Tti005888 (A0A5A9PX67)

Pathway: protein ubiquitination (protein modification) in Triplophysa tibetana.
